Carnitine metabolism in Halobacillus faecis

Class: Amine and polyamine metabolism. Proteins placed by automatic annotation (unreviewed entries).

Member: carnitine 3-dehydrogenase (EC 1.1.1.108). Genes: lcdH (HFA01_08540, A0A511WTG5)
  carnitine + NAD(+) = 3-dehydrocarnitine + NADH + H(+) [RHEA:19265]
